One subsystem of EMBL GEMs Thalassobius aestuarii DSM 15283, a genome-scale metabolic model of Thalassobius aestuarii DSM 15283: 13 reactions and 18 genes.
The model file names no subsystems; reactions are grouped by the subsystem or pathway that their identifiers have in BiGG, VMH, KEGG or MetaCyc, so a group may be only a fragment of its pathway.

1. Alanyl aminopeptidase (cys-gly), EC 3.4.13.18
   Cys-Gly + H2O -> L-Cysteine + Glycine  (cytosol)
   Genes: WP_093090640.1 or WP_093093045.1 or WP_093094130.1 or WP_093096380.1

2. Cysteine synthase  Thiosulfate, EC 2.5.1.47, 2.5.1.49, 4.2.99.8
   O-Acetyl-L-serine + Reduced thioredoxin + Thiosulfate <-> Acetate + L-Cysteine + H+ + Sulfite + Oxidized thioredoxin  (cytosol)
   Genes: WP_093094385.1

3. Sulfite reductase  NADPH2, EC 1.8.1.2
   5 H+ + 3 NADPH + Sulfite -> 3 H2O + Hydrogen sulfide + 3 NADP+  (cytosol)

4. Cysteine synthase, EC 2.5.1.65
   O-Acetyl-L-serine + Hydrogen sulfide -> Acetate + L-Cysteine + H+  (cytosol)
   Genes: WP_093091989.1 or WP_093093134.1 or WP_093094169.1 or WP_093094385.1

5. Cysteine synthase, EC 2.5.1.47, 2.5.1.65
   O-Acetyl-L-serine + Hydrogen sulfide -> Acetate + L-Cysteine  (cytosol)
   Genes: WP_093094385.1

6. Sulfate adenyltransferase, EC 2.7.7.4
   ATP + GTP + H2O + Sulfate -> Adenosine 5'-phosphosulfate + GDP + Phosphate + Diphosphate  (cytosol)
   Genes: WP_093094480.1

7. Adenylyl-sulfate kinase, EC 2.7.1.25
   Adenosine 5'-phosphosulfate + ATP -> ADP + H+ + 3'-Phosphoadenylyl sulfate  (cytosol)

8. Phosphoadenylyl-sulfate reductase (thioredoxin), EC 1.8.4.8
   3'-Phosphoadenylyl sulfate + Reduced thioredoxin -> 2 H+ + Adenosine 3',5'-bisphosphate + Sulfite + Oxidized thioredoxin  (cytosol)
   Genes: WP_093090050.1 or WP_093092241.1 or WP_093092822.1

9. 3',5'-bisphosphate nucleotidase, EC 3.1.3.7
   H2O + Adenosine 3',5'-bisphosphate -> AMP + Phosphate  (cytosol)
   Genes: WP_093092380.1

10. Phosphoadenylyl-sulfate reductase (glutaredoxin), EC 1.8.4.8
   Glutaredoxin (reduced) + 3'-Phosphoadenylyl sulfate -> Glutaredoxin (oxidized) + 2 H+ + Adenosine 3',5'-bisphosphate + Sulfite  (cytosol)
   Genes: WP_093092342.1

11. Serine O-acetyltransferase, EC 2.3.1.30
   Acetyl-CoA + L-Serine <-> O-Acetyl-L-serine + CoA  (cytosol)
   Genes: WP_093091880.1 or WP_093094421.1 or WP_093094622.1

12. O-acetyl-L-serine sulfhydrylase, EC 2.5.1.47
   O-Acetyl-L-serine + Thiosulfate -> Acetate + S-Sulfo-L-cysteine  (cytosol)
   Genes: WP_093092062.1 or WP_093094385.1

13. S-sulfo-L-cysteine sulfite lyase
   2 Reduced glutathione + S-Sulfo-L-cysteine -> L-Cysteine + Oxidized glutathione + H+ + Sulfite  (cytosol)

Subsystem: Cysteine Metabolism